adenosine nucleotides degradation I

Organism: Brassica oleracea var. capitata
Source: Boleracea_capitataCyc enzyme list, placed on PMN pathways by enzyme name (computationally predicted pathway/genome database)

Reactions in order:
1. H+ + AMP + H2O => IMP + ammonium (EC 3.5.4.17, 3.5.4.6; AMP-DEAMINASE-RXN)
   enzyme: AMP deaminase, encoded by Bol017774, Bol025287
2. IMP + H2O + NAD+ <=> XMP + NADH + H+ (EC 1.1.1.205; IMP-DEHYDROG-RXN)
   enzyme: inosine 5'-monophosphate dehydrogenase, encoded by Bol038212, Bol038541
3. XMP + H2O => xanthosine + phosphate (EC 3.1.3.5; XMPXAN-RXN)
   no enzyme is linked to this step in the database
4. xanthosine + H2O => D-ribofuranose + xanthine (EC 3.2.2.1; RXN0-363)
   no enzyme is linked to this step in the database
5. IMP + H2O => inosine + phosphate (EC 3.1.3.99, 3.1.3.5; RXN-7607)
   no enzyme is linked to this step in the database
   follows step 1
6. inosine + H2O => D-ribofuranose + hypoxanthine (EC 3.2.2.2; INOSINE-NUCLEOSIDASE-RXN)
   enzyme: inosine nucleosidase, encoded by Bol027046, Bol011724, Bol018297, Bol011535, Bol033355, Bol011536, Bol039749, Bol014664, Bol007147, Bol031844
7. hypoxanthine + NAD+ + H2O => xanthine + NADH + H+ (EC 1.17.1.4; RXN-7682)
   enzyme: hypoxanthine hydroxylase, encoded by Bol006035, Bol006034, Bol013702
8. xanthine + NAD+ + H2O <=> urate + NADH + H+ (EC 1.17.1.4; RXN0-901)
   enzyme: xanthine:NAD+ oxidoreductase, encoded by Bol006035, Bol006034, Bol016552, Bol013702
   follows step 4

Genes (18): Bol017774, Bol025287, Bol038212, Bol038541, Bol027046, Bol011724, Bol018297, Bol011535, Bol033355, Bol011536, Bol039749, Bol014664, Bol007147, Bol031844, Bol006035, Bol006034, Bol013702, Bol016552

Identifier: PWY-6596
Synonyms: purine nucleotide catabolism
Pathway class: Adenosine Nucleotide Degradation
Part of: purine nucleotides degradation I (plants)
Evidence in the reference record: computational

Summary (from the reference record of this pathway):
General Background The distinction between nucleoside degradation and salvage is not always straight forward. A general rule is that degradation pathways start with the nucleotide forms and convert them to simpler forms, eventually leading to complete mineralization, while salvage pathways start with either the nucleoside or the free base form, and convert those to the nucleotide forms. Nucleotide recycling is achieved by a combination of both types - a nucleotide is partially degraded via a degradation pathway, but the products are shuttled into a salvage pathway rather then towrds complete mineralization. About This Pathway In most plants, purine nucleotides are completely degraded to CO2 and ammonia via the ureides S-allantoin and allantoate. This degradation proceeds via the intermediates xanthine and urate. The initial step of AMP degradation is the conversion of AMP to IMP, which is converted to xanthine in two alternative routes, via xanthosine or hypoxanthine. The product of this pathway, urate, is converted to to S-allantoin as described in urate degradation to allantoin. The plant pathway is very similar to that found in mammals. However, mammals do not have the enzyme guanosine deaminase (EC 3.5.4.15) [PMID 14725335] (see purine nucleotides degradation II (aerobic)).
